Protoporphyrin-IX biosynthesis in Neorhodopirellula pilleata

Class: Porphyrin-containing compound metabolism. Proteins placed by automatic annotation (unreviewed entries).

Sub-pathway: 5-aminolevulinate from L-glutamyl-tRNA(Glu)
Step 1 of 2: glutamyl-tRNA reductase (EC 1.2.1.70). Genes: hemA (Pla100_02740, A0A5C6AYY3)
  (S)-4-amino-5-oxopentanoate + tRNA(Glu) + NADP(+) = L-glutamyl-tRNA(Glu) + NADPH + H(+) [RHEA:12344]
Step 2 of 2: glutamate-1-semialdehyde 2,1-aminomutase (EC 5.4.3.8). Genes: hemL_1 (Pla100_04690, A0A5C6AWY1)
  (S)-4-amino-5-oxopentanoate = 5-aminolevulinate [RHEA:14265]

Sub-pathway: coproporphyrinogen-III from 5-aminolevulinate
Step 1 of 4: porphobilinogen synthase (EC 4.2.1.24). Genes: hemB (Pla100_61400, A0A5C5ZGH5)
  2 5-aminolevulinate = porphobilinogen + 2 H2O + H(+) [RHEA:24064]
Step 4 of 4: uroporphyrinogen decarboxylase (EC 4.1.1.37). Genes: hemE (Pla100_29050, A0A5C6AB93)
  uroporphyrinogen III + 4 H(+) = coproporphyrinogen III + 4 CO2 [RHEA:19865]
